# Protein homeostasis > ubiquitin-proteasome system > 26S proteasome > 20S core particle > beta-type components > component beta type-7

Organism: Zostera marina
Source: MapMan bin assignment (PLAZA 5.0)

Genes assigned to this bin (3):
- Zosma04g08480
- Zosma01g23430
- Zosma05g18300

Identifier: 19.2.5.1.2.7
Parent bin: Protein homeostasis > ubiquitin-proteasome system > 26S proteasome > 20S core particle > beta-type components
